Pyruvate fermentation to lactate in Dinoponera quadriceps

Class: Fermentation. Proteins placed by automatic annotation (unreviewed entries).

Sub-pathway: (S)-lactate from pyruvate
Step 1 of 1: L-lactate dehydrogenase (EC 1.1.1.27). Genes: LOC106747313 (A0A6P3XPS4), LOC106747310 (A0A6P3XQ75)
  (S)-lactate + NAD(+) = pyruvate + NADH + H(+) [RHEA:23444]
